Starch biosynthesis

Organism: Vigna unguiculata
Source: Plant Reactome R-VUN-1119477; GO: starch biosynthetic process (GO:0019252)

Inferred computationally, by protein orthology, from the curated rice pathway; names of forms and residue numbers follow that pathway's proteins.

Parent pathway: Carbohydrate metabolism; Regulatory network of nutrient accumulation; Root gravitropism

Steps, following the curated links (steps without a link are placed after those that make their inputs):

1. Glucose-6-phosphate isomerase
Equation: Fru(6)P → G6P
Compartment: cytosol
Where:
  Fru(6)P = beta-D-fructofuranose 6-phosphate(2-)
  G6P = alpha-D-glucose 6-phosphate(2-)

2. Glucose-6-phosphate/phosphate transport
Equation: G6P [cytosol] → G6P [amyloplast]
Catalysed by: Homologues of OsGPT1 [amyloplast], glucose-6-phosphate transmembrane transporter activity
Where:
  Homologues of OsGPT1 = any of Vigun08g196300.v1.2, Vigun03g448700.v1.2, Vigun06g163900.v1.2, Vigun06g044800.v1.2

3. Phosphoglucomutase
Equation: G6P → G1P
Compartment: cytosol
Catalysed by: phosphoglucomutase, phosphoglucomutase activity (EC 5.4.2.2)
Where:
  G1P = alpha-D-glucose 1-phosphate(2-)
  phosphoglucomutase = any of Vigun03g015200.v1.2, Vigun07g231700.v1.2
Follows, from another pathway: UTP--glucose-1-phosphate uridylyltransferase (in Galactose degradation II)
Leads to: step 8, step 4
Leads on, in another pathway, to: UTP--glucose-1-phosphate uridylyltransferase (in Galactose degradation II); alpha-D-glucose 6-phosphate <=> fructose-6-phosphate [cytosol] (in Cytosolic glycolysis); UTP--glucose-1-phosphate uridylyltransferase (in Sucrose biosynthesis)

4. Glucose-1-phosphate adenylyltransferase (amyloplast)
Equation: G1P + ATP + H+ → PPi + ADP-alpha-D-glucose
Compartment: amyloplast
Catalysed by: AGPase-amyloplast-located, glucose-1-phosphate adenylyltransferase activity (EC 2.7.7.27)
Where:
  ADP-alpha-D-glucose = ADP alpha-D-glucoside
  AGPase-amyloplast-located = complex of 2 Vigun08g214900.v1.2, 2 AGPL
  AGPL = any of Vigun03g448800.v1.2, Homologues of AGPL3, Vigun01g204200.v1.2
  Homologues of AGPL3 = any of Vigun09g247600.v1.2, Vigun11g176800.v1.2, Vigun09g266100.v1.2, Vigun08g013500.v1.2

5. Starch synthase (amyloplast)
Equation: ADP-alpha-D-glucose + (1,4-alpha-glycosyl)n → (1,4-alpha-glycosyl)n + ADP + H+
Compartment: amyloplast
Catalysed by: soluble Starch Synthase (SSs), alpha-1,4-glucan glucosyltransferase (ADP-glucose donor) activity (EC 2.4.1.21)
Where:
  (1,4-alpha-glycosyl)n = (1->4)-alpha-D-glucan
  soluble Starch Synthase (SSs) = any of Homologues of soluble Starch Synthase (SSIII-1), Homologues of soluble Starch Synthase (SSII-1), Vigun03g145200.v1.2, Vigun09g148800.v1.2, Homologues of soluble Starch Synthase (SSIIIA/SSIII-2)
  Homologues of soluble Starch Synthase (SSIII-1) = any of Vigun03g446600.v1.2, Vigun06g162000.v1.2
  Homologues of soluble Starch Synthase (SSII-1) = any of Vigun05g041400.v1.2, Vigun04g053000.v1.2
  Homologues of soluble Starch Synthase (SSIIIA/SSIII-2) = any of soluble Starch Synthase (SSIIIA/SSIII-2) (Vigun03g446600.v1.2), soluble Starch Synthase (SSIIIA/SSIII-2) (Vigun06g162000.v1.2)
Leads to: step 6

6. Amylopectin formation is catalyzed by the starch branching enzyme (SBE), starch de-branching (DBE) enzymes/Isoamylase (ISA), and pullulanase.
Equation: (1,4-alpha-glycosyl)n → amylopectin
Compartment: amyloplast
Catalysed by: SBE and DBE enzymes, 1,4-alpha-glucan branching enzyme activity (EC 2.4.1.18)
Where:
  SBE and DBE enzymes = any of Vigun01g171100.v1.2, Vigun06g053300.v1.2, SBE1 (Vigun09g260000.v1.2), ISA2 (Vigun01g131200.v1.2), ISA3 (Vigun09g178700.v1.2), Vigun07g188700.v1.2

7. Amylose biosynthesis by Granule-Bound Starch Synthase (GBSS)
Equation: ADP-alpha-D-glucose + (1,4-alpha-glycosyl)n → amylose + ADP + H+
Compartment: amyloplast
Catalysed by: granule-bound Starch Synthase (GBSS), alpha-1,4-glucan glucosyltransferase (ADP-glucose donor) activity (EC 2.4.1.21)
Where:
  granule-bound Starch Synthase (GBSS) = any of Homologues of granule-bound starch synthase 1 (GBSSI, or Waxy), Homologues of granule-bound starch synthase II (GBSSII)
  Homologues of granule-bound starch synthase 1 (GBSSI, or Waxy) = any of granule-bound starch synthase 1 (GBSSI, or Waxy) (Vigun07g163500.v1.2), granule-bound starch synthase 1 (GBSSI, or Waxy) (Vigun10g151700.v1.2)
  Homologues of granule-bound starch synthase II (GBSSII) = any of Vigun07g163500.v1.2, Vigun10g151700.v1.2

8. ADP-glucose pyrophosphorylase (AGPase)
Equation: G1P + H+ + ATP → ADP-D-glucose + PPi
Compartment: cytosol
Catalysed by: AGPase-cytosolic, glucose-1-phosphate adenylyltransferase activity (EC 2.7.7.27)
Where:
  ADP-D-glucose = ADP alpha-D-glucoside
  AGPase-cytosolic = complex of 2 Homologues of AGPL2, 2 Vigun08g214900.v1.2
  Homologues of AGPL2 = any of Vigun09g266100.v1.2, Vigun11g176800.v1.2, Vigun08g013500.v1.2, Vigun09g247600.v1.2

9. Phosphoglucomutase (plastid stroma)
Equation: G6P → G1P
Compartment: amyloplast
Catalysed by: phosphoglucomutase, phosphoglucomutase activity (EC 5.4.2.2)
Follows, from another pathway: UTP--glucose-1-phosphate uridylyltransferase (in Galactose degradation II)

Genes (29): Vigun01g131200.v1.2, Vigun01g171100.v1.2, Vigun01g204200.v1.2, Vigun03g015200.v1.2, Vigun03g145200.v1.2, Vigun03g194500.v1.2, Vigun03g446600.v1.2, Vigun03g448700.v1.2, Vigun03g448800.v1.2, Vigun04g053000.v1.2, Vigun05g041400.v1.2, Vigun06g044800.v1.2, Vigun06g053300.v1.2, Vigun06g162000.v1.2, Vigun06g163900.v1.2, Vigun07g163500.v1.2, Vigun07g188700.v1.2, Vigun07g201700.v1.2, Vigun07g231700.v1.2, Vigun08g013500.v1.2, Vigun08g196300.v1.2, Vigun08g214900.v1.2, Vigun09g148800.v1.2, Vigun09g178700.v1.2, Vigun09g247600.v1.2, Vigun09g260000.v1.2, Vigun09g266100.v1.2, Vigun10g151700.v1.2, Vigun11g176800.v1.2